Amino acid metabolism > biosynthesis > glutamate family > arginine and ornithine transporter
Oryza sativa ssp. indica, MapMan bin assignment (PLAZA 5.0)

Identifier: 4.1.1.3
Parent bin: Amino acid metabolism > biosynthesis > glutamate family

Genes assigned to this bin (1):
- OsR498G1119975500.01
